A KEGG organism pathway
Organism: Dictyostelium purpureum (cellular slime mold) (Eukaryotes > Protists > Amoebozoa > Dictyostelia)
Projected from a reference pathway through KEGG orthologs, so not all of it need apply to this organism.

## Reaction sequence 1 (genes listed for only part of it)
(1) 5-Phospho-alpha-D-ribose 1-diphosphate + L-Glutamine => 5-Phosphoribosylamine. 5-Phosphoribosylamine + Diphosphate + L-Glutamate <=> L-Glutamine + 5-Phospho-alpha-D-ribose 1-diphosphate + H2O (R01072, EC 2.4.2.14). Catalysed by amidophosphoribosyltransferase: DICPUDRAFT_52300.
(2) 5-Phosphoribosylamine => 5'-Phosphoribosylglycinamide. ATP + 5-Phosphoribosylamine + Glycine <=> ADP + Orthophosphate + 5'-Phosphoribosylglycinamide (R04144, EC 6.3.4.13). Catalysed by phosphoribosylamine--glycine ligase / phosphoribosylformylglycinamidine cyclo-ligase: DICPUDRAFT_54831.
(3) 5'-Phosphoribosylglycinamide => 5'-Phosphoribosyl-N-formylglycinamide. 10-Formyltetrahydrofolate + 5'-Phosphoribosylglycinamide <=> Tetrahydrofolate + 5'-Phosphoribosyl-N-formylglycinamide (R04325, EC 2.1.2.2). Catalysed by phosphoribosylglycinamide formyltransferase: DICPUDRAFT_39282.
(4) 5'-Phosphoribosyl-N-formylglycinamide => 2-(Formamido)-N1-(5'-phosphoribosyl)acetamidine. ATP + 5'-Phosphoribosyl-N-formylglycinamide + L-Glutamine + H2O <=> ADP + Orthophosphate + 2-(Formamido)-N1-(5'-phosphoribosyl)acetamidine + L-Glutamate (R04463, EC 6.3.5.3). Catalysed by phosphoribosylformylglycinamidine synthase: DICPUDRAFT_58348.
(5) 2-(Formamido)-N1-(5'-phosphoribosyl)acetamidine => Aminoimidazole ribotide. ATP + 2-(Formamido)-N1-(5'-phosphoribosyl)acetamidine <=> ADP + Orthophosphate + Aminoimidazole ribotide (R04208, EC 6.3.3.1). Catalysed by phosphoribosylamine--glycine ligase / phosphoribosylformylglycinamidine cyclo-ligase: DICPUDRAFT_54831.
(6) Aminoimidazole ribotide => 5-Carboxyamino-1-(5-phospho-D-ribosyl)imidazole. Reaction R07404. No gene is listed for this step.
(7) 5-Carboxyamino-1-(5-phospho-D-ribosyl)imidazole <=> 1-(5-Phospho-D-ribosyl)-5-amino-4-imidazolecarboxylate. Reaction R07405. No gene is listed for this step.
- Alternative to steps 6-7: Aminoimidazole ribotide <=> 1-(5-Phospho-D-ribosyl)-5-amino-4-imidazolecarboxylate. 1-(5-Phospho-D-ribosyl)-5-amino-4-imidazolecarboxylate <=> Aminoimidazole ribotide + CO2 (R04209, EC 4.1.1.21). Catalysed by phosphoribosylaminoimidazole carboxylase / phosphoribosylaminoimidazole-succinocarboxamide synthase: DICPUDRAFT_147031.
(8) 1-(5-Phospho-D-ribosyl)-5-amino-4-imidazolecarboxylate <=> 1-(5'-Phosphoribosyl)-5-amino-4-(N-succinocarboxamide)-imidazole. ATP + 1-(5-Phospho-D-ribosyl)-5-amino-4-imidazolecarboxylate + L-Aspartate <=> ADP + Orthophosphate + 1-(5'-Phosphoribosyl)-5-amino-4-(N-succinocarboxamide)-imidazole (R04591, EC 6.3.2.6). Catalysed by phosphoribosylaminoimidazole carboxylase / phosphoribosylaminoimidazole-succinocarboxamide synthase: DICPUDRAFT_147031.
(9) 1-(5'-Phosphoribosyl)-5-amino-4-(N-succinocarboxamide)-imidazole <=> 1-(5'-Phosphoribosyl)-5-amino-4-imidazolecarboxamide. 1-(5'-Phosphoribosyl)-5-amino-4-(N-succinocarboxamide)-imidazole <=> Fumarate + 1-(5'-Phosphoribosyl)-5-amino-4-imidazolecarboxamide (R04559, EC 4.3.2.2). Catalysed by adenylosuccinate lyase: DICPUDRAFT_34030.
(10) 1-(5'-Phosphoribosyl)-5-amino-4-imidazolecarboxamide => 1-(5'-Phosphoribosyl)-5-formamido-4-imidazolecarboxamide. 10-Formyltetrahydrofolate + 1-(5'-Phosphoribosyl)-5-amino-4-imidazolecarboxamide <=> Tetrahydrofolate + 1-(5'-Phosphoribosyl)-5-formamido-4-imidazolecarboxamide (R04560, EC 2.1.2.3). Catalysed by phosphoribosylaminoimidazolecarboxamide formyltransferase / IMP cyclohydrolase: DICPUDRAFT_47411.
(11) 1-(5'-Phosphoribosyl)-5-formamido-4-imidazolecarboxamide <=> IMP. IMP + H2O <=> 1-(5'-Phosphoribosyl)-5-formamido-4-imidazolecarboxamide (R01127, EC 3.5.4.10). Catalysed by phosphoribosylaminoimidazolecarboxamide formyltransferase / IMP cyclohydrolase: DICPUDRAFT_47411.

## Reaction sequence 2
(1) IMP => Xanthosine 5'-phosphate. IMP + NAD+ + H2O <=> Xanthosine 5'-phosphate + NADH + H+ (R01130, EC 1.1.1.205). Catalysed by IMP dehydrogenase: DICPUDRAFT_94457.
(2) Xanthosine 5'-phosphate => GMP. ATP + Xanthosine 5'-phosphate + Ammonia <=> AMP + Diphosphate + GMP (R01230, EC 6.3.5.2). Catalysed by GMP synthase (glutamine-hydrolysing): DICPUDRAFT_91981. Alternatively: ATP + Xanthosine 5'-phosphate + L-Glutamine + H2O <=> AMP + Diphosphate + GMP + L-Glutamate (R01231, EC 6.3.5.2). Catalysed by GMP synthase (glutamine-hydrolysing): DICPUDRAFT_91981.
(3) GMP <=> GDP. ATP + GMP <=> ADP + GDP (R00332, EC 2.7.4.8). Catalysed by guanylate kinase: DICPUDRAFT_41734.
(4) GDP <=> GTP. ATP + GDP <=> ADP + GTP (R00330, EC 2.7.4.6). Catalysed by nucleoside-diphosphate kinase: DICPUDRAFT_93125, DICPUDRAFT_97095.

## Reaction sequence 3
(1) IMP => N6-(1,2-Dicarboxyethyl)-AMP. GTP + IMP + L-Aspartate <=> GDP + Orthophosphate + N6-(1,2-Dicarboxyethyl)-AMP (R01135, EC 6.3.4.4). Catalysed by adenylosuccinate synthase: DICPUDRAFT_47452.
(2) N6-(1,2-Dicarboxyethyl)-AMP => AMP. N6-(1,2-Dicarboxyethyl)-AMP <=> Fumarate + AMP (R01083, EC 4.3.2.2). Catalysed by adenylosuccinate lyase: DICPUDRAFT_34030.
(3) AMP <=> ADP. ATP + AMP <=> 2 ADP (R00127, EC 2.7.4.3). Catalysed by adenylate kinase: DICPUDRAFT_36500, DICPUDRAFT_40956; adenylate kinase: DICPUDRAFT_158528.
(4) ADP <=> ATP. ATP + NDP <=> ADP + Nucleoside triphosphate (R00331, EC 2.7.4.6). Catalysed by nucleoside-diphosphate kinase: DICPUDRAFT_93125, DICPUDRAFT_97095.

## Reaction sequence 4
(1) ADP => dADP. dADP + Thioredoxin disulfide + H2O <=> Thioredoxin + ADP (R02017, EC 1.17.4.1). Catalysed by ribonucleoside-diphosphate reductase subunit M1: DICPUDRAFT_49298; ribonucleoside-diphosphate reductase subunit M2: DICPUDRAFT_56591.
(2) dADP <=> dATP. ATP + dADP <=> ADP + dATP (R01137, EC 2.7.4.6). Catalysed by nucleoside-diphosphate kinase: DICPUDRAFT_93125, DICPUDRAFT_97095.
(3) New starting compound: GDP => dGDP. dGDP + Thioredoxin disulfide + H2O <=> GDP + Thioredoxin (R02019, EC 1.17.4.1). Catalysed by ribonucleoside-diphosphate reductase subunit M1: DICPUDRAFT_49298; ribonucleoside-diphosphate reductase subunit M2: DICPUDRAFT_56591.
(4) dGDP <=> dGTP. ATP + dGDP <=> ADP + dGTP (R01857, EC 2.7.4.6). Catalysed by nucleoside-diphosphate kinase: DICPUDRAFT_93125, DICPUDRAFT_97095.
(5) New starting compound: CDP => dCDP. dCDP + Thioredoxin disulfide + H2O <=> Thioredoxin + CDP (R02024, EC 1.17.4.1). Catalysed by ribonucleoside-diphosphate reductase subunit M1: DICPUDRAFT_49298; ribonucleoside-diphosphate reductase subunit M2: DICPUDRAFT_56591.
(6) dCDP => dCTP. ATP + dCDP <=> ADP + dCTP (R02326, EC 2.7.4.6). Catalysed by nucleoside-diphosphate kinase: DICPUDRAFT_93125, DICPUDRAFT_97095.
(7) New starting compound: UDP => dUDP. dUDP + Thioredoxin disulfide + H2O <=> Thioredoxin + UDP (R02018, EC 1.17.4.1). Catalysed by ribonucleoside-diphosphate reductase subunit M1: DICPUDRAFT_49298; ribonucleoside-diphosphate reductase subunit M2: DICPUDRAFT_56591.
(8) dUDP => dUTP. ATP + dUDP <=> ADP + dUTP (R02331, EC 2.7.4.6). Catalysed by nucleoside-diphosphate kinase: DICPUDRAFT_93125, DICPUDRAFT_97095.

## Reaction sequence 5 (genes listed for only part of it)
(1) AMP => IMP. AMP + H2O <=> IMP + Ammonia (R00181, EC 3.5.4.6). Catalysed by AMP deaminase: DICPUDRAFT_46881.
(2) IMP => Inosine. IMP + H2O <=> Inosine + Orthophosphate (R01126, EC 3.1.3.5). Catalysed by 5'-nucleotidase: DICPUDRAFT_49670.
(3) From the substrate of step 1: AMP => Adenosine. AMP + H2O <=> Adenosine + Orthophosphate (R00183, EC 3.1.3.5). Catalysed by 5'-nucleotidase: DICPUDRAFT_49670.
(4) Adenosine => Inosine. Adenosine + H2O <=> Inosine + Ammonia (R01560, EC 3.5.4.4). Catalysed by adenosine deaminase: DICPUDRAFT_54735; adenosine deaminase CECR1: DICPUDRAFT_48090.
(5) Inosine <=> Hypoxanthine. Reaction R01863. No gene is listed for this step.
(6) Hypoxanthine => Xanthine. Hypoxanthine + NAD+ + H2O <=> Xanthine + NADH + H+ (R01768, EC 1.17.1.4). Catalysed by xanthine dehydrogenase/oxidase: DICPUDRAFT_96745. Alternatively: Hypoxanthine + Oxygen + H2O <=> Xanthine + Hydrogen peroxide (R01769, EC 1.17.3.2). Catalysed by xanthine dehydrogenase/oxidase: DICPUDRAFT_96745.
(7) Xanthine => Urate. Xanthine + NAD+ + H2O <=> Urate + NADH + H+ (R02103, EC 1.17.1.4). Catalysed by xanthine dehydrogenase/oxidase: DICPUDRAFT_96745. Alternatively: Xanthine + H2O + Oxygen <=> Urate + Hydrogen peroxide (R02107, EC 1.17.3.2). Catalysed by xanthine dehydrogenase/oxidase: DICPUDRAFT_96745.

## Reaction sequence 6 (genes listed for only part of it)
(1) Xanthine => Urate. Reaction R02103 (DICPUDRAFT_96745), as in step 7 of reaction sequence 5. Alternatively: Reaction R02107 (DICPUDRAFT_96745), as in step 7 of reaction sequence 5.
(2) Urate => 5-Hydroxyisourate. Urate + Oxygen + H2O <=> 5-Hydroxyisourate + Hydrogen peroxide (R02106, EC 1.7.3.3). Catalysed by urate oxidase: DICPUDRAFT_49836.
(3) 5-Hydroxyisourate => 5-Hydroxy-2-oxo-4-ureido-2,5-dihydro-1H-imidazole-5-carboxylate. 5-Hydroxyisourate + H2O <=> 5-Hydroxy-2-oxo-4-ureido-2,5-dihydro-1H-imidazole-5-carboxylate (R06601, EC 3.5.2.17). Catalysed by 5-hydroxyisourate hydrolase: DICPUDRAFT_46037.
(4) 5-Hydroxy-2-oxo-4-ureido-2,5-dihydro-1H-imidazole-5-carboxylate => (S)-Allantoin. Reaction R06604. No gene is listed for this step.
(5) (S)-Allantoin <=> Allantoate. (S)-Allantoin + H2O <=> Allantoate (R02425, EC 3.5.2.5). Catalysed by allantoinase: DICPUDRAFT_57406.
(6) Allantoate <=> Urea. Allantoate + H2O <=> (S)-Ureidoglycolate + Urea (R02422, EC 3.5.3.4). Catalysed by allantoicase: DICPUDRAFT_91471.

## Reaction sequence 7 (genes listed for only part of it)
(1) GMP => Guanosine. GMP + H2O <=> Guanosine + Orthophosphate (R01227, EC 3.1.3.5). Catalysed by 5'-nucleotidase: DICPUDRAFT_49670.
(2) Guanosine <=> Guanine. Reaction R02147. No gene is listed for this step.
(3) Guanine => Xanthine. Guanine + H2O <=> Xanthine + Ammonia (R01676, EC 3.5.4.3). Catalysed by guanine deaminase: DICPUDRAFT_76363.
(4) Xanthine => Urate. Reaction R02103 (DICPUDRAFT_96745), as in step 7 of reaction sequence 5. Alternatively: Reaction R02107 (DICPUDRAFT_96745), as in step 7 of reaction sequence 5.

## Further reactions
- D-Ribose 5-phosphate => 5-Phospho-alpha-D-ribose 1-diphosphate. ATP + D-Ribose 5-phosphate <=> AMP + 5-Phospho-alpha-D-ribose 1-diphosphate (R01049, EC 2.7.6.1). Catalysed by ribose-phosphate pyrophosphokinase: DICPUDRAFT_159856, DICPUDRAFT_53750, DICPUDRAFT_58337.
- 1-(5'-Phosphoribosyl)-5-amino-4-imidazolecarboxamide <=> 5-Amino-4-imidazolecarboxyamide. 1-(5'-Phosphoribosyl)-5-amino-4-imidazolecarboxamide + Diphosphate <=> 5-Amino-4-imidazolecarboxyamide + 5-Phospho-alpha-D-ribose 1-diphosphate (R04378, EC 2.4.2.7). Catalysed by adenine phosphoribosyltransferase: DICPUDRAFT_27751.
- Hypoxanthine => IMP. IMP + Diphosphate <=> Hypoxanthine + 5-Phospho-alpha-D-ribose 1-diphosphate (R01132, EC 2.4.2.8). Catalysed by hypoxanthine phosphoribosyltransferase: DICPUDRAFT_46952.
- Deoxyadenosine => dAMP. ATP + Deoxyadenosine <=> ADP + dAMP (R02089, EC 2.7.1.76). Catalysed by deoxyadenosine/deoxycytidine kinase: DICPUDRAFT_54025.
- dAMP <=> dADP. ATP + dAMP <=> ADP + dADP (R01547, EC 2.7.4.3). Catalysed by adenylate kinase: DICPUDRAFT_36500, DICPUDRAFT_40956; adenylate kinase: DICPUDRAFT_158528.
- dAMP <=> Deoxyadenosine. dAMP + H2O <=> Deoxyadenosine + Orthophosphate (R02088, EC 3.1.3.5, 3.1.3.89). Catalysed by 5'-nucleotidase: DICPUDRAFT_49670; 5'-deoxynucleotidase: DICPUDRAFT_32675.
- Deoxyadenosine => Deoxyinosine. Deoxyadenosine + H2O <=> Deoxyinosine + Ammonia (R02556, EC 3.5.4.4). Catalysed by adenosine deaminase: DICPUDRAFT_54735; adenosine deaminase CECR1: DICPUDRAFT_48090.
- Adenine => 8-Hydroxyadenine. Adenine + NAD+ + H2O <=> 8-Hydroxyadenine + NADH + H+ (R12987, EC 1.17.1.4). Catalysed by xanthine dehydrogenase/oxidase: DICPUDRAFT_96745.
- 8-Hydroxyadenine => 2,8-Dihydroxyadenine. 8-Hydroxyadenine + NAD+ + H2O <=> 2,8-Dihydroxyadenine + NADH + H+ (R12988, EC 1.17.1.4). Catalysed by xanthine dehydrogenase/oxidase: DICPUDRAFT_96745.
- 8-Hydroxyadenine => 2,8-Dihydroxyadenine. 8-Hydroxyadenine + H2O + Oxygen <=> 2,8-Dihydroxyadenine + Hydrogen peroxide (R12990, EC 1.17.3.2). Catalysed by xanthine dehydrogenase/oxidase: DICPUDRAFT_96745.
- Adenine => 8-Hydroxyadenine. Adenine + H2O + Oxygen <=> 8-Hydroxyadenine + Hydrogen peroxide (R12989, EC 1.17.3.2). Catalysed by xanthine dehydrogenase/oxidase: DICPUDRAFT_96745.
- AMP <=> Adenine. AMP + Diphosphate <=> Adenine + 5-Phospho-alpha-D-ribose 1-diphosphate (R00190, EC 2.4.2.7). Catalysed by adenine phosphoribosyltransferase: DICPUDRAFT_27751.
- Adenosine <=> AMP. ATP + Adenosine <=> ADP + AMP (R00185, EC 2.7.1.20). Catalysed by adenosine kinase: DICPUDRAFT_40939.
- Xanthine => Xanthosine 5'-phosphate. Xanthosine 5'-phosphate + Diphosphate <=> Xanthine + 5-Phospho-alpha-D-ribose 1-diphosphate (R02142, EC 2.4.2.8). Catalysed by hypoxanthine phosphoribosyltransferase: DICPUDRAFT_46952.
- Xanthosine 5'-phosphate => Xanthosine. Xanthosine 5'-phosphate + H2O <=> Xanthosine + Orthophosphate (R02719, EC 3.1.3.5). Catalysed by 5'-nucleotidase: DICPUDRAFT_49670.
- ADP => P1,P4-Bis(5'-adenosyl)tetraphosphate. ADP + ATP <=> Orthophosphate + P1,P4-Bis(5'-adenosyl)tetraphosphate (R00126, EC 2.7.7.53). Catalysed by sulfate adenylyltransferase (ADP) / ATP adenylyltransferase: DICPUDRAFT_44241.
- ATP => 3',5'-Cyclic AMP. ATP <=> 3',5'-Cyclic AMP + Diphosphate (R00089, EC 4.6.1.1). Catalysed by adenylate cyclase: DICPUDRAFT_74095.
- 3',5'-Cyclic AMP => AMP. 3',5'-Cyclic AMP + H2O <=> AMP (R00191, EC 3.1.4.53). Catalysed by cAMP-specific phosphodiesterase 4: Pde4 (DICPUDRAFT_150656), RegA (DICPUDRAFT_97064).
- ATP => dATP. dATP + Thioredoxin disulfide + H2O <=> ATP + Thioredoxin (R02014, EC 1.17.4.2). Catalysed by ribonucleoside-triphosphate reductase (thioredoxin): DICPUDRAFT_51421.
- Guanine => GMP. GMP + Diphosphate <=> Guanine + 5-Phospho-alpha-D-ribose 1-diphosphate (R01229, EC 2.4.2.8). Catalysed by hypoxanthine phosphoribosyltransferase: DICPUDRAFT_46952.
- dGTP => dGMP. dGTP + H2O <=> dGMP + Diphosphate (R01855, EC 3.6.1.-). Catalysed by XTP/dITP diphosphohydrolase: DICPUDRAFT_160300.
- dGMP <=> Deoxyguanosine. dGMP + H2O <=> Deoxyguanosine + Orthophosphate (R01968, EC 3.1.3.5, 3.1.3.89). Catalysed by 5'-nucleotidase: DICPUDRAFT_49670; 5'-deoxynucleotidase: DICPUDRAFT_32675.
- dGMP <=> dGDP. ATP + dGMP <=> ADP + dGDP (R02090, EC 2.7.4.8). Catalysed by guanylate kinase: DICPUDRAFT_41734.
- N6-Succino-2-amino-2'-deoxyadenylate => dZMP. N6-Succino-2-amino-2'-deoxyadenylate <=> dZMP + Fumarate (R12851, EC 4.3.2.2). Catalysed by adenylosuccinate lyase: DICPUDRAFT_34030.
- dZMP => dZDP. dZMP + ATP <=> dZDP + ADP (R12852, EC 2.7.4.8). Catalysed by guanylate kinase: DICPUDRAFT_41734.
- dZDP => dZTP. dZDP + ATP <=> dZTP + ADP (R12853, EC 2.7.4.6). Catalysed by nucleoside-diphosphate kinase: DICPUDRAFT_93125, DICPUDRAFT_97095.
- Guanosine 3',5'-bis(diphosphate) <=> GDP. Guanosine 3',5'-bis(diphosphate) + H2O <=> GDP + Diphosphate (R00336, EC 3.1.7.2). Catalysed by guanosine-3',5'-bis(diphosphate) 3'-pyrophosphohydrolase: DICPUDRAFT_155188.
- GTP => 3',5'-Cyclic GMP. GTP <=> 3',5'-Cyclic GMP + Diphosphate (R00434, EC 4.6.1.1). Catalysed by adenylate cyclase: DICPUDRAFT_74095.
- GTP => dGTP. dGTP + Thioredoxin disulfide + H2O <=> GTP + Thioredoxin (R02020, EC 1.17.4.2). Catalysed by ribonucleoside-triphosphate reductase (thioredoxin): DICPUDRAFT_51421.
- P1,P3-Bis(5'-adenosyl) triphosphate => ADP. P1,P3-Bis(5'-adenosyl) triphosphate + H2O <=> ADP + AMP (R00187, EC 3.6.1.29). Catalysed by bis(5'-adenosyl)-triphosphatase: DICPUDRAFT_160396.
- IDP <=> ITP. ATP + IDP <=> ADP + ITP (R00722, EC 2.7.4.6). Catalysed by nucleoside-diphosphate kinase: DICPUDRAFT_93125, DICPUDRAFT_97095.
- ITP => IMP. ITP + H2O <=> IMP + Diphosphate (R00720, EC 3.6.1.66). Catalysed by XTP/dITP diphosphohydrolase: DICPUDRAFT_160300.
- ADP-ribose => D-Ribose 5-phosphate. ADP-ribose + H2O <=> AMP + D-Ribose 5-phosphate (R01054, EC 3.6.1.13, 3.6.1.-). Catalysed by ADP-ribose diphosphatase: DICPUDRAFT_81813.
- ADP-ribose => alpha-D-Ribose 1-phosphate. ADP-ribose + H2O <=> alpha-D-Ribose 1-phosphate + AMP (R01885, EC 3.6.1.21). Catalysed by ADP-sugar diphosphatase: DICPUDRAFT_43149.
- alpha-D-Ribose 1-phosphate <=> D-Ribose 5-phosphate (R01057, EC 5.4.2.2). Catalysed by phosphoglucomutase: DICPUDRAFT_95458.
- XTP => Xanthosine 5'-phosphate. XTP + H2O <=> Xanthosine 5'-phosphate + Diphosphate (R02720, EC 3.6.1.66). Catalysed by XTP/dITP diphosphohydrolase: DICPUDRAFT_160300.
- dIDP <=> dITP. ATP + dIDP <=> ADP + dITP (R03530, EC 2.7.4.6). Catalysed by nucleoside-diphosphate kinase: DICPUDRAFT_93125, DICPUDRAFT_97095.
- dITP => 2'-Deoxyinosine 5'-phosphate. dITP + H2O <=> 2'-Deoxyinosine 5'-phosphate + Diphosphate (R03531, EC 3.6.1.66). Catalysed by XTP/dITP diphosphohydrolase: DICPUDRAFT_160300.
- Sulfate => Adenylyl sulfate. ATP + Sulfate <=> Diphosphate + Adenylyl sulfate (R00529, EC 2.7.7.4). Catalysed by sulfate adenylyltransferase: DICPUDRAFT_88344.
- Adenylyl sulfate => P1,P4-Bis(5'-adenosyl)tetraphosphate. Adenylyl sulfate + ATP <=> Sulfate + P1,P4-Bis(5'-adenosyl)tetraphosphate (R01618, EC 2.7.7.53). Catalysed by sulfate adenylyltransferase (ADP) / ATP adenylyltransferase: DICPUDRAFT_44241.

The pathway described above: Purine metabolism - Dictyostelium purpureum (cellular slime mold)
KEGG pathway dpp00230
Class: Metabolism > Nucleotide metabolism

## Modules complete in this genome
- De novo purine biosynthesis, PRPP + glutamine => IMP (M00048)
- Adenine ribonucleotide biosynthesis, IMP => ADP,ATP (M00049)
- Guanine ribonucleotide biosynthesis, IMP => GDP,GTP (M00050)
- Deoxyribonucleotide biosynthesis, ADP/GDP/CDP/UDP => dATP/dGTP/dCTP/dUTP (M00053)
- PRPP biosynthesis, ribose-5P => PRPP (M00005)
